Organism: Marchantia polymorpha
Source: MapMan bin assignment (MapMan store resource 538)

5'-end (14):
mapoly0006s0044, mapoly0007s0249, mapoly0009s0016, mapoly0039s0104, mapoly0041s0094, mapoly0053s0007, mapoly0057s0052, mapoly0057s0058, mapoly0065s0033, mapoly0096s0024, mapoly0102s0034, mapoly0114s0038, mapoly0132s0017, mapoly0147s0029

MRNA polyadenylation (22):
mapoly0030s0108, mapoly0024s0115, mapoly0007s0176, mapoly0032s0123, mapoly0035s0121, mapoly0029s0111, mapoly0056s0030, mapoly0012s0102, mapoly0094s0033, mapoly0177s0019, mapoly0070s0034, mapoly0021s0083, mapoly0118s0024, mapoly0069s0028, mapoly0030s0134, mapoly0105s0028, mapoly0016s0080, mapoly0023s0072, mapoly0058s0033, mapoly0003s0033, mapoly0131s0010, mapoly0001s0525

SnRNA maturation (5):
mapoly0001s0524, mapoly0011s0138, mapoly0033s0111, mapoly0069s0028, mapoly0306s0002

TRNA maturation (65):
mapoly0001s0557, mapoly0002s0019, mapoly0002s0246, mapoly0003s0137, mapoly0004s0131, mapoly0006s0010, mapoly0006s0193, mapoly0008s0078, mapoly0010s0126, mapoly0011s0174, mapoly0013s0118, mapoly0013s0163, mapoly0016s0042, mapoly0019s0003, mapoly0019s0039, mapoly0020s0127, mapoly0022s0008, mapoly0022s0148, mapoly0023s0060, mapoly0023s0079, mapoly0023s0152, mapoly0025s0135, mapoly0026s0057, mapoly0031s0153, mapoly0032s0014,
mapoly0032s0131, mapoly0035s0067, mapoly0045s0079, mapoly0046s0004, mapoly0047s0093, mapoly0048s0005, mapoly0048s0007, mapoly0050s0121, mapoly0053s0017, mapoly0053s0094, mapoly0054s0003, mapoly0054s0113, mapoly0057s0025, mapoly0058s0078, mapoly0060s0072, mapoly0067s0013, mapoly0078s0012, mapoly0083s0082, mapoly0091s0083, mapoly0092s0013, mapoly0092s0023, mapoly0093s0080, mapoly0095s0050, mapoly0103s0023, mapoly0105s0045,
mapoly0122s0019, mapoly0125s0018, mapoly0128s0017, mapoly0129s0038, mapoly0133s0052, mapoly0139s0011, mapoly0146s0022, mapoly0148s0040, mapoly0159s0020, mapoly0165s0023, mapoly0167s0023, mapoly0189s0001, mapoly0190s0007, mapoly0207s0007, mapoly0209s0002

MRNA methylation (8):
mapoly0005s0162 mapoly0068s0057 mapoly0061s0094 mapoly0014s0197 mapoly0103s0072 mapoly0001s0483 mapoly0023s0135 mapoly0036s0127

MapMan bin: RNA processing > RNA modification
Identifier: 16.2
Parent bin: RNA processing
Child terms with annotated genes: RNA processing > RNA modification > RNA 5'-end processing (14); RNA processing > RNA modification > mRNA polyadenylation (22); RNA processing > RNA modification > snRNA maturation (5); RNA processing > RNA modification > tRNA maturation (65); RNA processing > RNA modification > mRNA methylation (8)
